Organism: Weissella viridescens. Proteins placed by automatic annotation (unreviewed entries).

Member: UDP-N-acetylglucosamine diphosphorylase (EC 2.7.7.23); glucosamine-1-phosphate N-acetyltransferase (EC 2.3.1.157). Genes: glmU (IV50_GL001301, A0A0R2H2U3)
  N-acetyl-alpha-D-glucosamine 1-phosphate + UTP + H(+) = UDP-N-acetyl-alpha-D-glucosamine + diphosphate [RHEA:13509]
  alpha-D-glucosamine 1-phosphate + acetyl-CoA = N-acetyl-alpha-D-glucosamine 1-phosphate + CoA + H(+) [RHEA:13725]

Pathway: LPS lipid A biosynthesis (bacterial outer membrane biogenesis) in Weissella viridescens.
